Tetrahydrofolate interconversion in Thermodesulfovibrio yellowstonii DSM 11347

Class: One-carbon metabolism. Proteins placed by automatic annotation (unreviewed entries).

Member: methylenetetrahydrofolate reductase (NADH) (EC 1.5.1.54); methylenetetrahydrofolate reductase [NAD(P)H] (EC 1.5.1.20). Genes: THEYE_A0676 (B5YJV3)
  (6S)-5-methyl-5,6,7,8-tetrahydrofolate + NAD(+) = (6R)-5,10-methylene-5,6,7,8-tetrahydrofolate + NADH + H(+) [RHEA:19821]
